Organism: Sphingorhabdus lacus. Proteins placed by automatic annotation (unreviewed entries).

Sub-pathway: CoA from (R)-pantothenate
Step 1 of 5: pantothenate kinase (EC 2.7.1.33). Genes: coaX (EUU25_04275, A0A6I6L6L4)
  (R)-pantothenate + ATP = (R)-4'-phosphopantothenate + ADP + H(+) [RHEA:16373]
Step 3 of 5: phosphopantothenoylcysteine decarboxylase (EC 4.1.1.36); phosphopantothenate--cysteine ligase (CTP) (EC 6.3.2.5). Genes: coaBC (EUU25_01275, A0A6I6L499)
  N-[(R)-4-phosphopantothenoyl]-L-cysteine + H(+) = (R)-4'-phosphopantetheine + CO2 [RHEA:16793]
  (R)-4'-phosphopantothenate + L-cysteine + CTP = N-[(R)-4-phosphopantothenoyl]-L-cysteine + CMP + diphosphate + H(+) [RHEA:19397]
Step 4 of 5: pantetheine-phosphate adenylyltransferase (EC 2.7.7.3). Genes: coaD (EUU25_14735, A0A6I6LHE1)
  (R)-4'-phosphopantetheine + ATP + H(+) = 3'-dephospho-CoA + diphosphate [RHEA:19801]
Step 5 of 5: dephospho-CoA kinase (EC 2.7.1.24). Genes: coaE (EUU25_12690, A0A6I6L5X7)
  3'-dephospho-CoA + ATP = ADP + CoA + H(+) [RHEA:18245]

Pathway: coenzyme A biosynthesis (cofactor biosynthesis) in Sphingorhabdus lacus.
